Pathway: Glycolysis / Gluconeogenesis - Vagococcus xieshaowenii
KEGG pathway vac00010
Organism: Vagococcus xieshaowenii (Prokaryotes > Bacteria > Bacilli > Vagococcus)
Genes are placed on KEGG's reference pathway by orthology. The organism may not use every step.
Only part of this genome's gene assignments is listed here.
Class: Metabolism > Carbohydrate metabolism

Glycolysis is the process of converting glucose into pyruvate and generating small amounts of ATP (energy) and NADH (reducing power). It is a central pathway that produces important precursor metabolites: six-carbon compounds of glucose-6P and fructose-6P and three-carbon compounds of glycerone-P, glyceraldehyde-3P, glycerate-3P, phosphoenolpyruvate, and pyruvate. Acetyl-CoA, another important precursor metabolite, is produced by oxidative decarboxylation of pyruvate. When the enzyme genes of this pathway are examined in completely sequenced genomes, the reaction steps of three-carbon compounds from glycerone-P to pyruvate form a conserved core module, which is found in almost all organisms and which sometimes contains operon structures in bacterial genomes. Gluconeogenesis is a synthesis pathway of glucose from noncarbohydrate precursors. It is essentially a reversal of glycolysis with minor variations of alternative paths.

Glycolysis (Embden-Meyerhof pathway), glucose => pyruvate (module M00001, complete in this genome):
(1) alpha-D-Glucose => alpha-D-Glucose 6-phosphate. ATP + alpha-D-Glucose <=> ADP + alpha-D-Glucose 6-phosphate (R01786, EC 2.7.1.2). Catalysed by glucokinase: E4Z98_02870.
(2) alpha-D-Glucose 6-phosphate <=> D-Fructose 6-phosphate (R13199, EC 5.3.1.9). Catalysed by glucose-6-phosphate isomerase: E4Z98_07590.
(3) D-Fructose 6-phosphate => D-Fructose 1,6-bisphosphate. ATP + D-Fructose 6-phosphate <=> ADP + D-Fructose 1,6-bisphosphate (R00756, EC 2.7.1.11). Catalysed by 6-phosphofructokinase 1: pfkA (E4Z98_03780).
(4) D-Fructose 1,6-bisphosphate <=> Glycerone phosphate + D-Glyceraldehyde 3-phosphate. Reaction R01068.
(5) Glycerone phosphate <=> D-Glyceraldehyde 3-phosphate. D-Glyceraldehyde 3-phosphate <=> Glycerone phosphate (R01015, EC 5.3.1.1). Catalysed by triosephosphate isomerase (TIM): E4Z98_08880.
(6) D-Glyceraldehyde 3-phosphate <=> 3-Phospho-D-glyceroyl phosphate. D-Glyceraldehyde 3-phosphate + Orthophosphate + NAD+ <=> 3-Phospho-D-glyceroyl phosphate + NADH + H+ (R01061, EC 1.2.1.12). Catalysed by glyceraldehyde 3-phosphate dehydrogenase (phosphorylating): gap (E4Z98_05265).
(7) 3-Phospho-D-glyceroyl phosphate <=> 3-Phospho-D-glycerate. Reaction R01512.
(8) 3-Phospho-D-glycerate <=> 2-Phospho-D-glycerate. 2-Phospho-D-glycerate <=> 3-Phospho-D-glycerate (R01518, EC 5.4.2.11). Catalysed by 2,3-bisphosphoglycerate-dependent phosphoglycerate mutase: gpmA (E4Z98_09395).
(9) 2-Phospho-D-glycerate <=> Phosphoenolpyruvate. Reaction R00658.
(10) Phosphoenolpyruvate => Pyruvate. ATP + Pyruvate <=> ADP + Phosphoenolpyruvate (R00200, EC 2.7.1.40). Catalysed by pyruvate kinase: pyk (E4Z98_03785).

Pyruvate oxidation, pyruvate => acetyl-CoA (module M00307, complete in this genome):
(1) Pyruvate + Thiamin diphosphate => 2-(alpha-Hydroxyethyl)thiamine diphosphate. Pyruvate + Thiamin diphosphate <=> 2-(alpha-Hydroxyethyl)thiamine diphosphate + CO2 (R00014, EC 1.2.4.1). Catalysed by pyruvate dehydrogenase E1 component subunit alpha: pdhA (E4Z98_07000); pyruvate dehydrogenase E1 component subunit beta: E4Z98_06995.
(2) 2-(alpha-Hydroxyethyl)thiamine diphosphate + Enzyme N6-(lipoyl)lysine <=> [Dihydrolipoyllysine-residue acetyltransferase] S-acetyldihydrolipoyllysine + Thiamin diphosphate (R03270, EC 1.2.4.1). Catalysed by pyruvate dehydrogenase E1 component subunit alpha: pdhA; pyruvate dehydrogenase E1 component subunit beta: E4Z98_06995.
(3) [Dihydrolipoyllysine-residue acetyltransferase] S-acetyldihydrolipoyllysine <=> Acetyl-CoA + Enzyme N6-(dihydrolipoyl)lysine. Reaction R02569.
Alternative to steps 1-3: Pyruvate => Acetyl-CoA. Pyruvate + CoA + NAD+ <=> Acetyl-CoA + CO2 + NADH + H+ (R00209, EC 1.2.1.104). Catalysed by pyruvate dehydrogenase E1 component subunit alpha: pdhA; pyruvate dehydrogenase E1 component subunit beta: E4Z98_06995; dihydrolipoyl dehydrogenase: lpdA (E4Z98_06985). Alternatively: 2 Reduced ferredoxin + Acetyl-CoA + CO2 + 2 H+ <=> 2 Oxidized ferredoxin + Pyruvate + CoA (R01196, EC 1.2.7.1). Catalysed by pyruvate-ferredoxin/flavodoxin oxidoreductase: nifJ (E4Z98_06915). Alternatively: Pyruvate + CoA + Oxidized flavodoxin <=> Acetyl-CoA + CO2 + Reduced flavodoxin (R10866, EC 1.2.8.1). Catalysed by pyruvate-ferredoxin/flavodoxin oxidoreductase: nifJ.
(4) Enzyme N6-(dihydrolipoyl)lysine <=> Enzyme N6-(lipoyl)lysine. Enzyme N6-(dihydrolipoyl)lysine + NAD+ <=> Enzyme N6-(lipoyl)lysine + NADH + H+ (R07618, EC 1.8.1.4). Catalysed by dihydrolipoyl dehydrogenase: lpdA.

Further reactions:
beta-D-Glucose => beta-D-Glucose 6-phosphate. ATP + beta-D-Glucose <=> ADP + beta-D-Glucose 6-phosphate (R01600, EC 2.7.1.2). Catalysed by glucokinase: E4Z98_02870.
alpha-D-Glucose 6-phosphate <=> beta-D-Glucose 6-phosphate (R02739, EC 5.3.1.9). Catalysed by glucose-6-phosphate isomerase: E4Z98_07590.
alpha-D-Glucose 6-phosphate <=> beta-D-Fructose 6-phosphate (R02740, EC 5.3.1.9). Catalysed by glucose-6-phosphate isomerase: E4Z98_07590.
Pyruvate <=> Phosphoenolpyruvate. ATP + Pyruvate + Orthophosphate <=> AMP + Phosphoenolpyruvate + Diphosphate (R00206, EC 2.7.9.1). Catalysed by pyruvate, orthophosphate dikinase: ppdK (E4Z98_08765).
Ethanol <=> Acetaldehyde. Ethanol + NAD+ <=> Acetaldehyde + NADH + H+ (R00754, EC 1.1.1.1). Catalysed by acetaldehyde dehydrogenase / alcohol dehydrogenase: adhE (E4Z98_00970).
D-Glucose => alpha-D-Glucose 6-phosphate. Protein N(pi)-phospho-L-histidine + D-Glucose <=> Protein histidine + alpha-D-Glucose 6-phosphate (R02738, EC 2.7.1.199). Catalysed by sugar PTS system EIIA component: E4Z98_08560.
Salicin => Salicin 6-phosphate. Protein N(pi)-phospho-L-histidine + Salicin <=> Protein histidine + Salicin 6-phosphate (R04394, EC 2.7.1.-). Catalysed by sugar PTS system EIIA component: E4Z98_08560.
Salicin 6-phosphate => beta-D-Glucose 6-phosphate. Salicin 6-phosphate + H2O <=> Salicyl alcohol + beta-D-Glucose 6-phosphate (R05134, EC 3.2.1.86). Catalysed by 6-phospho-beta-glucosidase: E4Z98_07360; 6-phospho-beta-glucosidase: E4Z98_01720, ascB (E4Z98_04535), E4Z98_04755, E4Z98_05930.
Arbutin => Arbutin 6-phosphate. Protein N(pi)-phospho-L-histidine + Arbutin <=> Protein histidine + Arbutin 6-phosphate (R05132, EC 2.7.1.-). Catalysed by sugar PTS system EIIA component: E4Z98_08560.
Arbutin 6-phosphate => beta-D-Glucose 6-phosphate. Arbutin 6-phosphate + H2O <=> Hydroquinone + beta-D-Glucose 6-phosphate (R05133, EC 3.2.1.86). Catalysed by 6-phospho-beta-glucosidase: E4Z98_07360; 6-phospho-beta-glucosidase: E4Z98_01720, ascB, E4Z98_04755, E4Z98_05930.

Modules complete in this genome:
Glycolysis, core module involving three-carbon compounds (M00002)
Glycolysis (Embden-Meyerhof pathway), glucose => pyruvate (M00001)
Pyruvate oxidation, pyruvate => acetyl-CoA (M00307)
